# Steroid degradation - Pseudomonas glycinae
KEGG pathway pgy00984
Organism: Pseudomonas glycinae (Prokaryotes > Bacteria > other Gammaproteobacteria > Pseudomonas)
Derived from the reference map by orthology, which does not show that the pathway is active here.
Class: Metabolism > Xenobiotics biodegradation and metabolism

## Reactions
Cholesterol => Cholest-4-en-3-one. Cholesterol + Oxygen <=> Cholest-4-en-3-one + Hydrogen peroxide (R01459, EC 1.1.3.6). Catalysed by cholesterol oxidase: AWU82_08790.
3-Hydroxy-9,10-secoandrosta-1,3,5(10)-triene-9,17-dione => 3,4-Dihydroxy-9,10-secoandrosta-1,3,5(10)-triene-9,17-dione. 3-Hydroxy-9,10-secoandrosta-1,3,5(10)-triene-9,17-dione + Reduced FMN + Oxygen <=> 3,4-Dihydroxy-9,10-secoandrosta-1,3,5(10)-triene-9,17-dione + FMN + H2O (R09819, EC 1.14.14.12). Catalysed by 3-hydroxy-9,10-secoandrosta-1,3,5(10)-triene-9,17-dione monooxygenase reductase component: AWU82_09655.
